Regulon: Lj0g3v0083039 targets (part 4 of 4)
Species: Lotus japonicus
Database: PlantRegMap
Method: promoter scan with the factor's binding motif, no further support

Genes with the motif in their promoter, continued:
Lj4g3v0496770 Lj4g3v0505980 Lj4g3v0506840 Lj4g3v0507990 Lj4g3v0509030 Lj4g3v0510150 Lj4g3v0510230 Lj4g3v0512340 Lj4g3v0512450 Lj4g3v0513460 Lj4g3v0513470 Lj4g3v0559850 Lj4g3v0560870 Lj4g3v0573950 Lj4g3v0575180 Lj4g3v0575250 Lj4g3v0575360 Lj4g3v0575370 Lj4g3v0599880 Lj4g3v0620040 Lj4g3v0620090 Lj4g3v0620100 Lj4g3v0620210 Lj4g3v0620430 Lj4g3v0620530
Lj4g3v0620550 Lj4g3v0620560 Lj4g3v0620590 Lj4g3v0620730 Lj4g3v0620780 Lj4g3v0631100 Lj4g3v0631110 Lj4g3v0631170 Lj4g3v0633320 Lj4g3v0633400 Lj4g3v0633450 Lj4g3v0633460 Lj4g3v0633500 Lj4g3v0633520 Lj4g3v0633620 Lj4g3v0643680 Lj4g3v0643690 Lj4g3v0643700 Lj4g3v0643740 Lj4g3v0644090 Lj4g3v0644100 Lj4g3v0654140 Lj4g3v0654200 Lj4g3v0654210 Lj4g3v0654240
Lj4g3v0654420 Lj4g3v0654450 Lj4g3v0654500 Lj4g3v0654550 Lj4g3v0654640 Lj4g3v0655910 Lj4g3v0668170 Lj4g3v0668280 Lj4g3v0668300 Lj4g3v0669630 Lj4g3v0669710 Lj4g3v0669740 Lj4g3v0680900 Lj4g3v0684000 Lj4g3v0684150 Lj4g3v0684190 Lj4g3v0684220 Lj4g3v0685420 Lj4g3v0685430 Lj4g3v0686470 Lj4g3v0686560 Lj4g3v0758060 Lj4g3v0768530 Lj4g3v0768600 Lj4g3v0769750
Lj4g3v0770840 Lj4g3v0770880 Lj4g3v0771110 Lj4g3v0793250 Lj4g3v0793260 Lj4g3v0793380 Lj4g3v0793430 Lj4g3v0816850 Lj4g3v0843110 Lj4g3v0843280 Lj4g3v0867510 Lj4g3v0867520 Lj4g3v0867530 Lj4g3v0877650 Lj4g3v0877810 Lj4g3v0878900 Lj4g3v0879070 Lj4g3v0879120 Lj4g3v0879140 Lj4g3v0879180 Lj4g3v0879200 Lj4g3v0879210 Lj4g3v0880280 Lj4g3v0912420 Lj4g3v0912450
Lj4g3v0934560 Lj4g3v0934570 Lj4g3v0936710 Lj4g3v0937730 Lj4g3v0937740 Lj4g3v0937780 Lj4g3v0937810 Lj4g3v0948870 Lj4g3v0948900 Lj4g3v0962200 Lj4g3v0975470 Lj4g3v0975510 Lj4g3v0985740 Lj4g3v0985750 Lj4g3v0987810 Lj4g3v0987820 Lj4g3v0998980 Lj4g3v0998990 Lj4g3v1000040 Lj4g3v1010050 Lj4g3v1034350 Lj4g3v1034360 Lj4g3v1034370 Lj4g3v1037500 Lj4g3v1037530
Lj4g3v1037670 Lj4g3v1037680 Lj4g3v1037780 Lj4g3v1050040 Lj4g3v1061100 Lj4g3v1062130 Lj4g3v1073400 Lj4g3v1073610 Lj4g3v1083820 Lj4g3v1083830 Lj4g3v1083840 Lj4g3v1083860 Lj4g3v1089460 Lj4g3v1090510 Lj4g3v1097300 Lj4g3v1107560 Lj4g3v1107950 Lj4g3v1107980 Lj4g3v1108000 Lj4g3v1108040 Lj4g3v1108060 Lj4g3v1108260 Lj4g3v1119480 Lj4g3v1120510 Lj4g3v1120520
Lj4g3v1130570 Lj4g3v1130590 Lj4g3v1140610 Lj4g3v1141730 Lj4g3v1151870 Lj4g3v1152950 Lj4g3v1152970 Lj4g3v1152980 Lj4g3v1153030 Lj4g3v1153040 Lj4g3v1153050 Lj4g3v1153090 Lj4g3v1153100 Lj4g3v1153110 Lj4g3v1153140 Lj4g3v1154220 Lj4g3v1154290 Lj4g3v1154300 Lj4g3v1154390 Lj4g3v1156590 Lj4g3v1187660 Lj4g3v1200860 Lj4g3v1201970 Lj4g3v1202030 Lj4g3v1202060
Lj4g3v1202070 Lj4g3v1202080 Lj4g3v1202110 Lj4g3v1202150 Lj4g3v1202210 Lj4g3v1202280 Lj4g3v1212390 Lj4g3v1212400 Lj4g3v1212410 Lj4g3v1212450 Lj4g3v1214950 Lj4g3v1217160 Lj4g3v1217170 Lj4g3v1219400 Lj4g3v1223720 Lj4g3v1223810 Lj4g3v1259080 Lj4g3v1259150 Lj4g3v1261360 Lj4g3v1273410 Lj4g3v1273450 Lj4g3v1273800 Lj4g3v1273840 Lj4g3v1273880 Lj4g3v1285010
Lj4g3v1286120 Lj4g3v1286130 Lj4g3v1286140 Lj4g3v1286190 Lj4g3v1287290 Lj4g3v1287330 Lj4g3v1288530 Lj4g3v1288540 Lj4g3v1289550 Lj4g3v1290590 Lj4g3v1291640 Lj4g3v1291650 Lj4g3v1314920 Lj4g3v1314990 Lj4g3v1316260 Lj4g3v1319240 Lj4g3v1327570 Lj4g3v1327610 Lj4g3v1327680 Lj4g3v1327690 Lj4g3v1327730 Lj4g3v1328860 Lj4g3v1328940 Lj4g3v1329100 Lj4g3v1329500
Lj4g3v1329710 Lj4g3v1329970 Lj4g3v1330800 Lj4g3v1330810 Lj4g3v1330920 Lj4g3v1331020 Lj4g3v1332740 Lj4g3v1332830 Lj4g3v1333360 Lj4g3v1333370 Lj4g3v1333470 Lj4g3v1333490 Lj4g3v1333580 Lj4g3v1333600 Lj4g3v1333640 Lj4g3v1334730 Lj4g3v1334760 Lj4g3v1334780 Lj4g3v1334800 Lj4g3v1334860 Lj4g3v1335060 Lj4g3v1345670 Lj4g3v1345700 Lj4g3v1345710 Lj4g3v1355820
Lj4g3v1366850 Lj4g3v1388030 Lj4g3v1388070 Lj4g3v1388370 Lj4g3v1388640 Lj4g3v1388880 Lj4g3v1388910 Lj4g3v1388950 Lj4g3v1389080 Lj4g3v1389140 Lj4g3v1389160 Lj4g3v1389330 Lj4g3v1389340 Lj4g3v1389530 Lj4g3v1399880 Lj4g3v1399990 Lj4g3v1411020 Lj4g3v1414210 Lj4g3v1414250 Lj4g3v1415290 Lj4g3v1426390 Lj4g3v1428540 Lj4g3v1438580 Lj4g3v1440640 Lj4g3v1440740
Lj4g3v1440780 Lj4g3v1440880 Lj4g3v1453030 Lj4g3v1474120 Lj4g3v1476180 Lj4g3v1476190 Lj4g3v1477240 Lj4g3v1499370 Lj4g3v1514850 Lj4g3v1534980 Lj4g3v1535000 Lj4g3v1535010 Lj4g3v1535040 Lj4g3v1535060 Lj4g3v1539300 Lj4g3v1539310 Lj4g3v1539380 Lj4g3v1539390 Lj4g3v1560470 Lj4g3v1560480 Lj4g3v1561560 Lj4g3v1561690 Lj4g3v1572800 Lj4g3v1583840 Lj4g3v1586920
Lj4g3v1586970 Lj4g3v1596990 Lj4g3v1597080 Lj4g3v1597140 Lj4g3v1599260 Lj4g3v1599270 Lj4g3v1614630 Lj4g3v1614650 Lj4g3v1614790 Lj4g3v1633150 Lj4g3v1645590 Lj4g3v1683180 Lj4g3v1684340 Lj4g3v1684350 Lj4g3v1687580 Lj4g3v1720840 Lj4g3v1720890 Lj4g3v1721950 Lj4g3v1721960 Lj4g3v1736100 Lj4g3v1736150 Lj4g3v1772620 Lj4g3v1774830 Lj4g3v1787130 Lj4g3v1787160
Lj4g3v1788170 Lj4g3v1789210 Lj4g3v1801280 Lj4g3v1802320 Lj4g3v1802460 Lj4g3v1813490 Lj4g3v1833620 Lj4g3v1876840 Lj4g3v1877050 Lj4g3v1877090 Lj4g3v1880240 Lj4g3v1880330 Lj4g3v1880460 Lj4g3v1880520 Lj4g3v1880800 Lj4g3v1880850 Lj4g3v1880860 Lj4g3v1881000 Lj4g3v1881050 Lj4g3v1881060 Lj4g3v1881070 Lj4g3v1881130 Lj4g3v1881360 Lj4g3v1881660 Lj4g3v1881740
Lj4g3v1881790 Lj4g3v1881990 Lj4g3v1883040 Lj4g3v1893110 Lj4g3v1894500 Lj4g3v1895870 Lj4g3v1896000 Lj4g3v1896180 Lj4g3v1910930 Lj4g3v1920950 Lj4g3v1931980 Lj4g3v1936550 Lj4g3v1936580 Lj4g3v1968810 Lj4g3v1983410 Lj4g3v1983500 Lj4g3v1983640 Lj4g3v1983650 Lj4g3v1983690 Lj4g3v2002950.2 Lj4g3v2015140 Lj4g3v2018300 Lj4g3v2020330 Lj4g3v2020350 Lj4g3v2020550
Lj4g3v2020600 Lj4g3v2023900 Lj4g3v2023950 Lj4g3v2023990 Lj4g3v2036090 Lj4g3v2046250 Lj4g3v2057300 Lj4g3v2058330 Lj4g3v2080400 Lj4g3v2081410 Lj4g3v2081420 Lj4g3v2093610 Lj4g3v2093700 Lj4g3v2093730 Lj4g3v2094900 Lj4g3v2120300 Lj4g3v2120310 Lj4g3v2120360 Lj4g3v2120550 Lj4g3v2120630 Lj4g3v2121670 Lj4g3v2139150 Lj4g3v2139190 Lj4g3v2139960 Lj4g3v2140010
Lj4g3v2140290 Lj4g3v2140310 Lj4g3v2141380 Lj4g3v2151410 Lj4g3v2172520 Lj4g3v2172550 Lj4g3v2172570 Lj4g3v2172600 Lj4g3v2172800 Lj4g3v2172810 Lj4g3v2177100 Lj4g3v2179290 Lj4g3v2191460 Lj4g3v2191480 Lj4g3v2193560 Lj4g3v2203600 Lj4g3v2215020 Lj4g3v2215110 Lj4g3v2215130 Lj4g3v2215150 Lj4g3v2215200 Lj4g3v2215240 Lj4g3v2215280 Lj4g3v2215290 Lj4g3v2215320
Lj4g3v2215330 Lj4g3v2215390 Lj4g3v2225680 Lj4g3v2225690 Lj4g3v2225700 Lj4g3v2227840 Lj4g3v2227950 Lj4g3v2228960 Lj4g3v2249060 Lj4g3v2249090 Lj4g3v2249100 Lj4g3v2249110 Lj4g3v2249160 Lj4g3v2251430 Lj4g3v2252440 Lj4g3v2253450 Lj4g3v2253460 Lj4g3v2253570 Lj4g3v2253820 Lj4g3v2263910 Lj4g3v2263980 Lj4g3v2265110 Lj4g3v2265120 Lj4g3v2265220 Lj4g3v2265230
Lj4g3v2265250 Lj4g3v2267310 Lj4g3v2267530 Lj4g3v2270890 Lj4g3v2283960 Lj4g3v2289110 Lj4g3v2293380 Lj4g3v2293390 Lj4g3v2295560 Lj4g3v2295580 Lj4g3v2295770 Lj4g3v2312460 Lj4g3v2313590 Lj4g3v2313620 Lj4g3v2325810 Lj4g3v2351040 Lj4g3v2366230 Lj4g3v2366270.2 Lj4g3v2367360 Lj4g3v2371610 Lj4g3v2373720 Lj4g3v2375030 Lj4g3v2375040 Lj4g3v2375050 Lj4g3v2376160
Lj4g3v2376260 Lj4g3v2376320 Lj4g3v2379450 Lj4g3v2400860 Lj4g3v2401010 Lj4g3v2401030 Lj4g3v2401060 Lj4g3v2401110 Lj4g3v2407460 Lj4g3v2446220 Lj4g3v2478470 Lj4g3v2501640 Lj4g3v2512850 Lj4g3v2523920 Lj4g3v2524960 Lj4g3v2528110 Lj4g3v2573650 Lj4g3v2573660 Lj4g3v2578290 Lj4g3v2580390 Lj4g3v2593480 Lj4g3v2603640 Lj4g3v2603720 Lj4g3v2603810 Lj4g3v2603860
Lj4g3v2604060 Lj4g3v2604110 Lj4g3v2604130 Lj4g3v2604320 Lj4g3v2604440 Lj4g3v2604480 Lj4g3v2604500 Lj4g3v2604660 Lj4g3v2604710 Lj4g3v2604770 Lj4g3v2605840 Lj4g3v2628710 Lj4g3v2628760 Lj4g3v2628810 Lj4g3v2641090 Lj4g3v2655220 Lj4g3v2655230 Lj4g3v2665280 Lj4g3v2665290 Lj4g3v2666360 Lj4g3v2679660 Lj4g3v2691770 Lj4g3v2691780 Lj4g3v2691790 Lj4g3v2691910
Lj4g3v2691950 Lj4g3v2692390 Lj4g3v2692420 Lj4g3v2716990 Lj4g3v2717000 Lj4g3v2717070 Lj4g3v2728250 Lj4g3v2728260 Lj4g3v2730340 Lj4g3v2731580 Lj4g3v2731600 Lj4g3v2742680 Lj4g3v2742720 Lj4g3v2743020 Lj4g3v2754200 Lj4g3v2754220 Lj4g3v2754280 Lj4g3v2754350 Lj4g3v2775550 Lj4g3v2775560 Lj4g3v2775590 Lj4g3v2785690 Lj4g3v2785730 Lj4g3v2785800 Lj4g3v2786840
Lj4g3v2787010 Lj4g3v2801760 Lj4g3v2804810 Lj4g3v2819910 Lj4g3v2820180 Lj4g3v2821250 Lj4g3v2824380 Lj4g3v2824390 Lj4g3v2826850 Lj4g3v2827880 Lj4g3v2827890 Lj4g3v2846150 Lj4g3v2846280 Lj4g3v2860550 Lj4g3v2860570 Lj4g3v2882070 Lj4g3v2882080 Lj4g3v2883270 Lj4g3v2884390 Lj4g3v2916480 Lj4g3v2917560 Lj4g3v2917640 Lj4g3v2917670 Lj4g3v2918690 Lj4g3v2949790
Lj4g3v2951200 Lj4g3v2951270 Lj4g3v2963450 Lj4g3v2963460 Lj4g3v2973640 Lj4g3v2973650 Lj4g3v3001240 Lj4g3v3002430 Lj4g3v3002500 Lj4g3v3002560 Lj4g3v3002570 Lj4g3v3002600 Lj4g3v3002790 Lj4g3v3003900 Lj4g3v3014220 Lj4g3v3014560 Lj4g3v3014580 Lj4g3v3014590 Lj4g3v3014660 Lj4g3v3014690 Lj4g3v3014750 Lj4g3v3014890 Lj4g3v3015240 Lj4g3v3015250 Lj4g3v3017400
Lj4g3v3018420 Lj4g3v3019450 Lj4g3v3031650 Lj4g3v3044980 Lj4g3v3044990 Lj4g3v3060300 Lj4g3v3060480 Lj4g3v3071670 Lj4g3v3081710 Lj4g3v3081720 Lj4g3v3082790 Lj4g3v3092800 Lj4g3v3092810 Lj4g3v3093940 Lj4g3v3095010 Lj4g3v3097110 Lj4g3v3099180 Lj4g3v3099230 Lj4g3v3099550 Lj4g3v3113130 Lj4g3v3113190 Lj4g3v3113470 Lj4g3v3113490 Lj4g3v3113520 Lj4g3v3113530
Lj4g3v3113770 Lj4g3v3113890 Lj4g3v3114070 Lj4g3v3114410 Lj4g3v3114470 Lj4g3v3114520 Lj4g3v3114690 Lj4g3v3114700 Lj4g3v3114710 Lj4g3v3114760 Lj4g3v3114800 Lj4g3v3114810 Lj4g3v3114820 Lj4g3v3114840 Lj4g3v3114960 Lj4g3v3114970 Lj4g3v3115020 Lj4g3v3116270 Lj4g3v3116310 Lj5g3v0035320 Lj5g3v0035350 Lj5g3v0035360 Lj5g3v0035490 Lj5g3v0068770 Lj5g3v0068790
Lj5g3v0081980 Lj5g3v0083000 Lj5g3v0085040 Lj5g3v0085090 Lj5g3v0085140 Lj5g3v0085150 Lj5g3v0087260 Lj5g3v0087390 Lj5g3v0089490 Lj5g3v0106010 Lj5g3v0106020 Lj5g3v0108290 Lj5g3v0108350 Lj5g3v0108640 Lj5g3v0108660 Lj5g3v0108670 Lj5g3v0109850 Lj5g3v0110940 Lj5g3v0112040 Lj5g3v0122140 Lj5g3v0122170 Lj5g3v0144450 Lj5g3v0155470 Lj5g3v0155480 Lj5g3v0175600.2
Lj5g3v0186650 Lj5g3v0186700 Lj5g3v0196790 Lj5g3v0196860 Lj5g3v0196870 Lj5g3v0196930 Lj5g3v0238170 Lj5g3v0243280 Lj5g3v0243290 Lj5g3v0243310 Lj5g3v0255530 Lj5g3v0255580 Lj5g3v0255670 Lj5g3v0255680 Lj5g3v0255690 Lj5g3v0255710 Lj5g3v0255750 Lj5g3v0255760 Lj5g3v0255770 Lj5g3v0265870 Lj5g3v0265880 Lj5g3v0279150 Lj5g3v0279340 Lj5g3v0279350 Lj5g3v0279360
Lj5g3v0280400 Lj5g3v0290450 Lj5g3v0290460 Lj5g3v0290620 Lj5g3v0290660 Lj5g3v0296030 Lj5g3v0296080 Lj5g3v0296090 Lj5g3v0297300 Lj5g3v0308370 Lj5g3v0308410 Lj5g3v0308650 Lj5g3v0308740 Lj5g3v0308750 Lj5g3v0308890 Lj5g3v0308950 Lj5g3v0308960 Lj5g3v0308990 Lj5g3v0310210 Lj5g3v0310240 Lj5g3v0323490 Lj5g3v0336580 Lj5g3v0347730 Lj5g3v0348750 Lj5g3v0380100
Lj5g3v0380110 Lj5g3v0391160 Lj5g3v0391170 Lj5g3v0391430 Lj5g3v0391440 Lj5g3v0391450 Lj5g3v0391460 Lj5g3v0402710 Lj5g3v0403750 Lj5g3v0404780 Lj5g3v0404930 Lj5g3v0404940 Lj5g3v0405030 Lj5g3v0410330 Lj5g3v0411350 Lj5g3v0422370 Lj5g3v0433500 Lj5g3v0433560 Lj5g3v0433700 Lj5g3v0433780 Lj5g3v0444870 Lj5g3v0465950 Lj5g3v0465960 Lj5g3v0466000 Lj5g3v0466010
Lj5g3v0466020 Lj5g3v0469260 Lj5g3v0470290 Lj5g3v0471380 Lj5g3v0471390 Lj5g3v0508030 Lj5g3v0509670 Lj5g3v0509680 Lj5g3v0510810 Lj5g3v0510820 Lj5g3v0510840 Lj5g3v0510890 Lj5g3v0510950 Lj5g3v0510980 Lj5g3v0511010 Lj5g3v0511060 Lj5g3v0521100 Lj5g3v0521130 Lj5g3v0526540 Lj5g3v0526580 Lj5g3v0527650 Lj5g3v0528680 Lj5g3v0528860 Lj5g3v0528980 Lj5g3v0529010
Lj5g3v0529050 Lj5g3v0529310 Lj5g3v0529430 Lj5g3v0529510 Lj5g3v0539550 Lj5g3v0539630 Lj5g3v0539680 Lj5g3v0539750 Lj5g3v0539790 Lj5g3v0539960 Lj5g3v0539970 Lj5g3v0539990 Lj5g3v0540110 Lj5g3v0551220 Lj5g3v0586640 Lj5g3v0613230 Lj5g3v0614460 Lj5g3v0614680 Lj5g3v0614850 Lj5g3v0615150 Lj5g3v0615330 Lj5g3v0615550 Lj5g3v0615730 Lj5g3v0615760 Lj5g3v0615780
Lj5g3v0615930 Lj5g3v0615950 Lj5g3v0616000 Lj5g3v0616120 Lj5g3v0616250 Lj5g3v0616260 Lj5g3v0616320 Lj5g3v0616410 Lj5g3v0626510 Lj5g3v0626520 Lj5g3v0626540 Lj5g3v0626620 Lj5g3v0626660 Lj5g3v0626860 Lj5g3v0626900 Lj5g3v0627020 Lj5g3v0629120 Lj5g3v0631330 Lj5g3v0641400 Lj5g3v0641430 Lj5g3v0642690 Lj5g3v0656970 Lj5g3v0656980 Lj5g3v0657000 Lj5g3v0658280
Lj5g3v0658310 Lj5g3v0658330 Lj5g3v0659930 Lj5g3v0670000 Lj5g3v0670030 Lj5g3v0670120 Lj5g3v0670160 Lj5g3v0670270 Lj5g3v0670580 Lj5g3v0670630 Lj5g3v0670690 Lj5g3v0670870 Lj5g3v0681160 Lj5g3v0681170 Lj5g3v0681180 Lj5g3v0681250 Lj5g3v0692300 Lj5g3v0705380 Lj5g3v0705410 Lj5g3v0706650 Lj5g3v0706660 Lj5g3v0706670 Lj5g3v0707730 Lj5g3v0708760 Lj5g3v0709830
Lj5g3v0710980 Lj5g3v0712220 Lj5g3v0712340 Lj5g3v0713350 Lj5g3v0723380 Lj5g3v0724720 Lj5g3v0735770 Lj5g3v0746840 Lj5g3v0746920 Lj5g3v0746930 Lj5g3v0746980 Lj5g3v0747200 Lj5g3v0768300 Lj5g3v0769380 Lj5g3v0769520 Lj5g3v0780790 Lj5g3v0791870 Lj5g3v0802960 Lj5g3v0805130 Lj5g3v0805210 Lj5g3v0805230 Lj5g3v0805310 Lj5g3v0817360 Lj5g3v0817390 Lj5g3v0817400
Lj5g3v0817560 Lj5g3v0817580 Lj5g3v0817590 Lj5g3v0817610 Lj5g3v0817620 Lj5g3v0817660 Lj5g3v0838850 Lj5g3v0840940 Lj5g3v0840960 Lj5g3v0841040 Lj5g3v0841060 Lj5g3v0841150 Lj5g3v0841330 Lj5g3v0845500 Lj5g3v0845550 Lj5g3v0845600 Lj5g3v0845690 Lj5g3v0855780 Lj5g3v0855790 Lj5g3v0867080 Lj5g3v0868260 Lj5g3v0868280 Lj5g3v0868290 Lj5g3v0868330 Lj5g3v0868360
Lj5g3v0868400 Lj5g3v0875370 Lj5g3v0875440 Lj5g3v0875560 Lj5g3v0875580 Lj5g3v0875590 Lj5g3v0875620 Lj5g3v0875630 Lj5g3v0875890 Lj5g3v0875910 Lj5g3v0878400 Lj5g3v0879440 Lj5g3v0890500 Lj5g3v0900700 Lj5g3v0900810 Lj5g3v0900820 Lj5g3v0900850 Lj5g3v0900920 Lj5g3v0920950 Lj5g3v0921020 Lj5g3v0921030 Lj5g3v0921060 Lj5g3v0921080 Lj5g3v0921090 Lj5g3v0921270
Lj5g3v0921300 Lj5g3v0931400 Lj5g3v0931590 Lj5g3v0931600 Lj5g3v0931630 Lj5g3v0941840 Lj5g3v0941940 Lj5g3v0942150 Lj5g3v0942160 Lj5g3v0962590 Lj5g3v0962710 Lj5g3v0962740 Lj5g3v0962810 Lj5g3v0962820 Lj5g3v0962870 Lj5g3v0962930 Lj5g3v0962960 Lj5g3v0962970 Lj5g3v0963060 Lj5g3v0963070 Lj5g3v0963140 Lj5g3v0963180 Lj5g3v0963200 Lj5g3v0975490 Lj5g3v0975510
Lj5g3v0975560 Lj5g3v0975580 Lj5g3v0975620 Lj5g3v0975860 Lj5g3v0978420 Lj5g3v0988600 Lj5g3v0998610 Lj5g3v0998740 Lj5g3v1002000 Lj5g3v1003290 Lj5g3v1003320 Lj5g3v1003600 Lj5g3v1003740 Lj5g3v1003970 Lj5g3v1003980 Lj5g3v1003990 Lj5g3v1004000 Lj5g3v1004100 Lj5g3v1004140 Lj5g3v1004280 Lj5g3v1004290 Lj5g3v1004320 Lj5g3v1004340 Lj5g3v1004350 Lj5g3v1004390
Lj5g3v1004410 Lj5g3v1004420 Lj5g3v1014510 Lj5g3v1014580 Lj5g3v1014660 Lj5g3v1014700 Lj5g3v1014880 Lj5g3v1014920 Lj5g3v1014950 Lj5g3v1014960 Lj5g3v1015130 Lj5g3v1015140 Lj5g3v1015380 Lj5g3v1015420 Lj5g3v1015480 Lj5g3v1015500 Lj5g3v1015510 Lj5g3v1015530 Lj5g3v1015550 Lj5g3v1015580 Lj5g3v1015850 Lj5g3v1016940 Lj5g3v1017000 Lj5g3v1017040 Lj5g3v1062390
Lj5g3v1062400 Lj5g3v1062410 Lj5g3v1062420 Lj5g3v1073640 Lj5g3v1073820 Lj5g3v1073830 Lj5g3v1073850 Lj5g3v1094990 Lj5g3v1095000 Lj5g3v1097030 Lj5g3v1117110 Lj5g3v1117230 Lj5g3v1117310 Lj5g3v1118400 Lj5g3v1119490 Lj5g3v1129500 Lj5g3v1129570 Lj5g3v1129600 Lj5g3v1129610 Lj5g3v1130690 Lj5g3v1131780 Lj5g3v1131900 Lj5g3v1131910 Lj5g3v1131970 Lj5g3v1131980
Lj5g3v1135100 Lj5g3v1145140 Lj5g3v1145170 Lj5g3v1145180 Lj5g3v1145230 Lj5g3v1145250 Lj5g3v1145260 Lj5g3v1168760 Lj5g3v1169790 Lj5g3v1174210 Lj5g3v1174280 Lj5g3v1174350 Lj5g3v1174390 Lj5g3v1174450 Lj5g3v1174470 Lj5g3v1174590 Lj5g3v1176780 Lj5g3v1176790 Lj5g3v1176940 Lj5g3v1201210 Lj5g3v1201250 Lj5g3v1201270 Lj5g3v1204360 Lj5g3v1204430 Lj5g3v1204480
Lj5g3v1206580 Lj5g3v1206600 Lj5g3v1207740 Lj5g3v1207860 Lj5g3v1207870 Lj5g3v1207880 Lj5g3v1207950 Lj5g3v1207960 Lj5g3v1207970 Lj5g3v1208030 Lj5g3v1208040 Lj5g3v1208190 Lj5g3v1208430 Lj5g3v1208520 Lj5g3v1236720 Lj5g3v1278130 Lj5g3v1302280 Lj5g3v1303530 Lj5g3v1314620 Lj5g3v1314630 Lj5g3v1326720 Lj5g3v1341910 Lj5g3v1351990 Lj5g3v1353020 Lj5g3v1360520
Lj5g3v1412720 Lj5g3v1412740 Lj5g3v1412750 Lj5g3v1412950 Lj5g3v1414140 Lj5g3v1415210 Lj5g3v1415290 Lj5g3v1415320 Lj5g3v1415330 Lj5g3v1426480 Lj5g3v1426520 Lj5g3v1427670 Lj5g3v1427690 Lj5g3v1427910 Lj5g3v1451090 Lj5g3v1463400 Lj5g3v1473470 Lj5g3v1484550 Lj5g3v1494680 Lj5g3v1497820 Lj5g3v1497890 Lj5g3v1497930 Lj5g3v1497940 Lj5g3v1497950 Lj5g3v1497960
Lj5g3v1498060 Lj5g3v1498070 Lj5g3v1511530 Lj5g3v1513550 Lj5g3v1513570 Lj5g3v1516750 Lj5g3v1529900 Lj5g3v1529970 Lj5g3v1531140 Lj5g3v1531150 Lj5g3v1531170 Lj5g3v1533310 Lj5g3v1533440 Lj5g3v1536600 Lj5g3v1548850 Lj5g3v1548900 Lj5g3v1548910 Lj5g3v1548920 Lj5g3v1585210 Lj5g3v1596260 Lj5g3v1598300 Lj5g3v1598310 Lj5g3v1598410 Lj5g3v1598430 Lj5g3v1598440
Lj5g3v1598450 Lj5g3v1598560 Lj5g3v1599630 Lj5g3v1600780 Lj5g3v1601790 Lj5g3v1601830 Lj5g3v1601840 Lj5g3v1601850 Lj5g3v1601870 Lj5g3v1602180 Lj5g3v1602190 Lj5g3v1602280 Lj5g3v1602420 Lj5g3v1602430 Lj5g3v1602450 Lj5g3v1605690 Lj5g3v1615830 Lj5g3v1626860 Lj5g3v1631050 Lj5g3v1631060 Lj5g3v1668310 Lj5g3v1669330 Lj5g3v1682500 Lj5g3v1692530 Lj5g3v1694620
Lj5g3v1696700 Lj5g3v1696760 Lj5g3v1696790 Lj5g3v1696950 Lj5g3v1696960 Lj5g3v1697050 Lj5g3v1697170 Lj5g3v1697380 Lj5g3v1697450 Lj5g3v1697480 Lj5g3v1697570 Lj5g3v1697660 Lj5g3v1697820 Lj5g3v1697840 Lj5g3v1697850 Lj5g3v1697860 Lj5g3v1698920 Lj5g3v1699010 Lj5g3v1699040 Lj5g3v1699050 Lj5g3v1699070 Lj5g3v1699280 Lj5g3v1699400 Lj5g3v1701510 Lj5g3v1722610
Lj5g3v1722650 Lj5g3v1727060 Lj5g3v1737110 Lj5g3v1769410 Lj5g3v1770450 Lj5g3v1770460 Lj5g3v1772510 Lj5g3v1774950 Lj5g3v1774960 Lj5g3v1776170 Lj5g3v1793430 Lj5g3v1794730 Lj5g3v1796800 Lj5g3v1796820 Lj5g3v1796830 Lj5g3v1796890 Lj5g3v1807010 Lj5g3v1811100 Lj5g3v1811240 Lj5g3v1814930 Lj5g3v1817300 Lj5g3v1827340 Lj5g3v1852980 Lj5g3v1853250 Lj5g3v1853460
Lj5g3v1864530 Lj5g3v1864550 Lj5g3v1865710 Lj5g3v1866750 Lj5g3v1867760 Lj5g3v1871850 Lj5g3v1872910 Lj5g3v1875220 Lj5g3v1887290 Lj5g3v1889460 Lj5g3v1889540 Lj5g3v1903700 Lj5g3v1913900 Lj5g3v1913910 Lj5g3v1913940 Lj5g3v1913950 Lj5g3v1927340 Lj5g3v1927350 Lj5g3v1949480 Lj5g3v1950910 Lj5g3v1953040 Lj5g3v1955070 Lj5g3v1958050 Lj5g3v1960140 Lj5g3v1988720
Lj5g3v1999030 Lj5g3v1999050 Lj5g3v2011390 Lj5g3v2012420 Lj5g3v2013650 Lj5g3v2013730 Lj5g3v2013750 Lj5g3v2013990 Lj5g3v2014010 Lj5g3v2014030 Lj5g3v2027120 Lj5g3v2027180 Lj5g3v2027190 Lj5g3v2027250 Lj5g3v2027260 Lj5g3v2027320 Lj5g3v2029430 Lj5g3v2029440 Lj5g3v2029460 Lj5g3v2029570 Lj5g3v2029580 Lj5g3v2029620 Lj5g3v2029650 Lj5g3v2029660 Lj5g3v2029680
Lj5g3v2029700 Lj5g3v2029710 Lj5g3v2045090 Lj5g3v2045210 Lj5g3v2045240 Lj5g3v2045280 Lj5g3v2045530 Lj5g3v2045850 Lj5g3v2045980 Lj5g3v2046070 Lj5g3v2046140 Lj5g3v2056250 Lj5g3v2056260 Lj5g3v2057520 Lj5g3v2060690 Lj5g3v2060780 Lj5g3v2060790 Lj5g3v2063090 Lj5g3v2078250 Lj5g3v2099580 Lj5g3v2099660 Lj5g3v2099720 Lj5g3v2099750 Lj5g3v2110820 Lj5g3v2110870
Lj5g3v2112130 Lj5g3v2112240 Lj5g3v2112280 Lj5g3v2113370 Lj5g3v2123630 Lj5g3v2133790 Lj5g3v2133820 Lj5g3v2146940 Lj5g3v2147170 Lj5g3v2147180 Lj5g3v2147200 Lj5g3v2149220 Lj5g3v2166290 Lj5g3v2169530 Lj5g3v2169550 Lj5g3v2179620 Lj5g3v2179630 Lj5g3v2179740 Lj5g3v2179760 Lj5g3v2179770 Lj5g3v2179780 Lj5g3v2179850 Lj5g3v2179890 Lj5g3v2179900 Lj5g3v2179920
Lj5g3v2179950 Lj5g3v2179980 Lj5g3v2180060 Lj5g3v2182420 Lj5g3v2182560 Lj5g3v2182570 Lj5g3v2183810 Lj5g3v2215070 Lj5g3v2218230 Lj5g3v2220290 Lj5g3v2237550 Lj5g3v2238670 Lj5g3v2238680 Lj5g3v2240780 Lj5g3v2240820 Lj5g3v2241100 Lj5g3v2241140 Lj5g3v2241250 Lj5g3v2241260 Lj5g3v2241430 Lj5g3v2244590 Lj5g3v2244600 Lj5g3v2244670 Lj5g3v2258260 Lj5g3v2258280
Lj5g3v2258370 Lj5g3v2258380 Lj5g3v2258540 Lj5g3v2258590 Lj5g3v2262810 Lj5g3v2263880 Lj5g3v2264090 Lj5g3v2266340 Lj5g3v2288500 Lj5g3v2288680 Lj5g3v2289000 Lj5g3v2292580 Lj5g3v2292620 Lj5g3v2292630 Lj5g3v2297730 Lj5g3v2297790 Lj5g3v2297800 Lj5g3v2297830 Lj5g3v2297960 Lj5g3v2298050 Lj5g3v2298090 Lj5g3v2298150 Lj5g3v2298250 Lj5g3v2300310 Lj5g3v2302510
Lj5g3v2302540 Lj5g3v2302600 Lj5g3v2302620 Lj5g3v2302650 Lj5g3v2302680 Lj5g3v2302690 Lj5g3v2302790 Lj5g3v2302870 Lj5g3v2302880 Lj5g3v2302940 Lj5g3v2302970 Lj5g3v2302980 Lj6g3v0000060 Lj6g3v0000070 Lj6g3v0000080 Lj6g3v0001230 Lj6g3v0003430 Lj6g3v0003450 Lj6g3v0014530 Lj6g3v0024580 Lj6g3v0028760 Lj6g3v0028890 Lj6g3v0029950 Lj6g3v0030010 Lj6g3v0030110
Lj6g3v0030120 Lj6g3v0030170 Lj6g3v0040200 Lj6g3v0043610 Lj6g3v0045640 Lj6g3v0056740 Lj6g3v0057870 Lj6g3v0057880 Lj6g3v0057930 Lj6g3v0062040 Lj6g3v0062050 Lj6g3v0072110 Lj6g3v0083170 Lj6g3v0083280 Lj6g3v0085400 Lj6g3v0098500 Lj6g3v0098560 Lj6g3v0098600 Lj6g3v0109710 Lj6g3v0156050 Lj6g3v0156060 Lj6g3v0156080 Lj6g3v0156210 Lj6g3v0167230 Lj6g3v0180310
Lj6g3v0183340 Lj6g3v0183680 Lj6g3v0183690 Lj6g3v0183830 Lj6g3v0184200 Lj6g3v0184210 Lj6g3v0184220 Lj6g3v0184240 Lj6g3v0184250 Lj6g3v0184360 Lj6g3v0184480 Lj6g3v0216910 Lj6g3v0216920 Lj6g3v0216950 Lj6g3v0217040 Lj6g3v0217060 Lj6g3v0217240 Lj6g3v0227440 Lj6g3v0227450 Lj6g3v0227460 Lj6g3v0227470 Lj6g3v0258700 Lj6g3v0270780 Lj6g3v0280850 Lj6g3v0290860
Lj6g3v0292000 Lj6g3v0295060 Lj6g3v0315120 Lj6g3v0315140 Lj6g3v0315170 Lj6g3v0315180 Lj6g3v0315190 Lj6g3v0350650 Lj6g3v0352720 Lj6g3v0352750 Lj6g3v0363830 Lj6g3v0365860.2 Lj6g3v0365900 Lj6g3v0366930 Lj6g3v0367970 Lj6g3v0367990 Lj6g3v0392190 Lj6g3v0393230 Lj6g3v0405290 Lj6g3v0410480 Lj6g3v0410490 Lj6g3v0411660 Lj6g3v0412670 Lj6g3v0433860 Lj6g3v0433870
Lj6g3v0435110 Lj6g3v0437170 Lj6g3v0437190 Lj6g3v0437220 Lj6g3v0437260 Lj6g3v0437280 Lj6g3v0437350 Lj6g3v0462260 Lj6g3v0462280 Lj6g3v0462400 Lj6g3v0463420 Lj6g3v0466640 Lj6g3v0466690 Lj6g3v0467060 Lj6g3v0468520 Lj6g3v0469650 Lj6g3v0469660 Lj6g3v0483960 Lj6g3v0484140 Lj6g3v0485180 Lj6g3v0508400 Lj6g3v0521600 Lj6g3v0521610 Lj6g3v0521670 Lj6g3v0521760
Lj6g3v0523910 Lj6g3v0523920 Lj6g3v0524000 Lj6g3v0524030 Lj6g3v0585610 Lj6g3v0585700 Lj6g3v0597020 Lj6g3v0607210 Lj6g3v0607220 Lj6g3v0607230 Lj6g3v0608410 Lj6g3v0609540 Lj6g3v0609680 Lj6g3v0610910 Lj6g3v0635250 Lj6g3v0635320 Lj6g3v0647410 Lj6g3v0647420 Lj6g3v0647480 Lj6g3v0647530 Lj6g3v0647600 Lj6g3v0657900 Lj6g3v0683420 Lj6g3v0726630 Lj6g3v0727670
Lj6g3v0727740 Lj6g3v0727790 Lj6g3v0727870 Lj6g3v0727910 Lj6g3v0753090 Lj6g3v0753100 Lj6g3v0753110 Lj6g3v0754260 Lj6g3v0760230 Lj6g3v0762690 Lj6g3v0773850 Lj6g3v0773860 Lj6g3v0776020 Lj6g3v0776070 Lj6g3v0776130 Lj6g3v0777410 Lj6g3v0777430 Lj6g3v0778640 Lj6g3v0778650 Lj6g3v0778660 Lj6g3v0778700 Lj6g3v0792110 Lj6g3v0802150 Lj6g3v0802230 Lj6g3v0802240
Lj6g3v0802280 Lj6g3v0814380 Lj6g3v0815560 Lj6g3v0815580 Lj6g3v0815870 Lj6g3v0815880 Lj6g3v0817950 Lj6g3v0819020 Lj6g3v0819030 Lj6g3v0830400 Lj6g3v0830410 Lj6g3v0830420 Lj6g3v0854530 Lj6g3v0856570 Lj6g3v0857750 Lj6g3v0857810 Lj6g3v0857860 Lj6g3v0857990 Lj6g3v0870190 Lj6g3v0870200 Lj6g3v0872240 Lj6g3v0873250 Lj6g3v0896500 Lj6g3v0918850 Lj6g3v0919940
Lj6g3v0920010 Lj6g3v0920130 Lj6g3v0920170 Lj6g3v0920230 Lj6g3v0920240 Lj6g3v0920330 Lj6g3v0920350 Lj6g3v0920600 Lj6g3v0920610 Lj6g3v0920710 Lj6g3v0920810 Lj6g3v0920820 Lj6g3v0920840 Lj6g3v0920850 Lj6g3v0921020 Lj6g3v0922040 Lj6g3v0922050 Lj6g3v0925590 Lj6g3v0925630 Lj6g3v0925650 Lj6g3v0925660 Lj6g3v0925670 Lj6g3v0925680 Lj6g3v0925740 Lj6g3v0925750
Lj6g3v0925760 Lj6g3v0925780 Lj6g3v0925900 Lj6g3v0925950 Lj6g3v0927120 Lj6g3v0927240 Lj6g3v0927350 Lj6g3v0927440 Lj6g3v0927620 Lj6g3v0928860 Lj6g3v0930090 Lj6g3v0930310 Lj6g3v0933720 Lj6g3v0935860 Lj6g3v0936940 Lj6g3v0937000 Lj6g3v0938110 Lj6g3v0938210 Lj6g3v0938220 Lj6g3v0938230 Lj6g3v0964670 Lj6g3v0974680 Lj6g3v1008100 Lj6g3v1008120 Lj6g3v1018370
Lj6g3v1018450 Lj6g3v1018460 Lj6g3v1018470 Lj6g3v1038810 Lj6g3v1048900 Lj6g3v1048960 Lj6g3v1048970 Lj6g3v1049040 Lj6g3v1052290 Lj6g3v1055630 Lj6g3v1065690 Lj6g3v1065710 Lj6g3v1065820 Lj6g3v1065840 Lj6g3v1065890 Lj6g3v1065900 Lj6g3v1065920 Lj6g3v1065990 Lj6g3v1066020 Lj6g3v1077230 Lj6g3v1077240 Lj6g3v1077680 Lj6g3v1077690 Lj6g3v1077830 Lj6g3v1077980
Lj6g3v1077990 Lj6g3v1078250 Lj6g3v1078340 Lj6g3v1078470 Lj6g3v1088830 Lj6g3v1089010 Lj6g3v1089030 Lj6g3v1092210 Lj6g3v1092220 Lj6g3v1093280 Lj6g3v1093290 Lj6g3v1093330 Lj6g3v1093340 Lj6g3v1093420 Lj6g3v1093500 Lj6g3v1094830 Lj6g3v1104930 Lj6g3v1104940 Lj6g3v1116110 Lj6g3v1116220 Lj6g3v1138590 Lj6g3v1139650 Lj6g3v1150700 Lj6g3v1162890 Lj6g3v1162930
Lj6g3v1164040 Lj6g3v1175110 Lj6g3v1177210 Lj6g3v1177250 Lj6g3v1187520 Lj6g3v1201190 Lj6g3v1201210 Lj6g3v1201410 Lj6g3v1211790 Lj6g3v1211840 Lj6g3v1214010 Lj6g3v1216030 Lj6g3v1227340 Lj6g3v1229490 Lj6g3v1239540 Lj6g3v1239550 Lj6g3v1239570 Lj6g3v1259710 Lj6g3v1270780 Lj6g3v1300850 Lj6g3v1302890 Lj6g3v1302900 Lj6g3v1302950 Lj6g3v1302970 Lj6g3v1302990
Lj6g3v1315120 Lj6g3v1318330 Lj6g3v1329790 Lj6g3v1329800 Lj6g3v1329850 Lj6g3v1333240 Lj6g3v1334260 Lj6g3v1357540 Lj6g3v1358600 Lj6g3v1371860 Lj6g3v1372070 Lj6g3v1372080 Lj6g3v1372090 Lj6g3v1382220 Lj6g3v1382230 Lj6g3v1382260 Lj6g3v1382290 Lj6g3v1382300 Lj6g3v1382370 Lj6g3v1382400 Lj6g3v1382410 Lj6g3v1392530 Lj6g3v1412670 Lj6g3v1412720 Lj6g3v1413760
Lj6g3v1415830 Lj6g3v1415950 Lj6g3v1418050 Lj6g3v1422200 Lj6g3v1432250 Lj6g3v1432260 Lj6g3v1432270 Lj6g3v1442290 Lj6g3v1442300 Lj6g3v1443340 Lj6g3v1443350 Lj6g3v1443360 Lj6g3v1443470 Lj6g3v1444530 Lj6g3v1448670 Lj6g3v1450740 Lj6g3v1462900 Lj6g3v1463950 Lj6g3v1463970 Lj6g3v1467080 Lj6g3v1491400 Lj6g3v1503520 Lj6g3v1513540 Lj6g3v1513580 Lj6g3v1514860
Lj6g3v1525950 Lj6g3v1537040 Lj6g3v1549240 Lj6g3v1559330 Lj6g3v1559340 Lj6g3v1559350 Lj6g3v1559370 Lj6g3v1573470 Lj6g3v1585630 Lj6g3v1586650 Lj6g3v1604030 Lj6g3v1618220 Lj6g3v1618260 Lj6g3v1618270 Lj6g3v1629750 Lj6g3v1629960 Lj6g3v1630000 Lj6g3v1675410 Lj6g3v1690550 Lj6g3v1690560 Lj6g3v1690570 Lj6g3v1692460 Lj6g3v1692540 Lj6g3v1692720 Lj6g3v1692830
Lj6g3v1692940 Lj6g3v1693000 Lj6g3v1693300 Lj6g3v1693370 Lj6g3v1693380 Lj6g3v1705090 Lj6g3v1707200 Lj6g3v1707210 Lj6g3v1708410 Lj6g3v1708470 Lj6g3v1709490 Lj6g3v1742770 Lj6g3v1752900 Lj6g3v1752950 Lj6g3v1752960 Lj6g3v1753080 Lj6g3v1753180 Lj6g3v1753300 Lj6g3v1753330 Lj6g3v1753360 Lj6g3v1753390 Lj6g3v1812030 Lj6g3v1812150 Lj6g3v1824240 Lj6g3v1825270
Lj6g3v1826380 Lj6g3v1838430 Lj6g3v1860520 Lj6g3v1874640 Lj6g3v1878750 Lj6g3v1880000 Lj6g3v1880080 Lj6g3v1880150 Lj6g3v1880160 Lj6g3v1880180 Lj6g3v1880190 Lj6g3v1881440 Lj6g3v1887720 Lj6g3v1887850 Lj6g3v1888040 Lj6g3v1888050 Lj6g3v1898100 Lj6g3v1898110 Lj6g3v1898140 Lj6g3v1901400 Lj6g3v1904470 Lj6g3v1914590 Lj6g3v1915620 Lj6g3v1915640 Lj6g3v1915650
Lj6g3v1915740 Lj6g3v1915750 Lj6g3v1915860 Lj6g3v1918230 Lj6g3v1918240 Lj6g3v1929390 Lj6g3v1930400 Lj6g3v1932850 Lj6g3v1934110 Lj6g3v1934120 Lj6g3v1946450 Lj6g3v1946460 Lj6g3v1946510 Lj6g3v1949720 Lj6g3v1951740 Lj6g3v1965300 Lj6g3v1966340 Lj6g3v1966360 Lj6g3v1966420 Lj6g3v1966430 Lj6g3v1966480 Lj6g3v1966560 Lj6g3v1966580 Lj6g3v1966640 Lj6g3v1966820
Lj6g3v1966860 Lj6g3v1966870 Lj6g3v1967020 Lj6g3v1967050 Lj6g3v1967060 Lj6g3v1968080 Lj6g3v1968090 Lj6g3v1968110 Lj6g3v1970210 Lj6g3v1971250 Lj6g3v1984370 Lj6g3v1984660 Lj6g3v1985670 Lj6g3v2006050 Lj6g3v2006230 Lj6g3v2006280 Lj6g3v2006290 Lj6g3v2006390 Lj6g3v2006430 Lj6g3v2007030 Lj6g3v2017540 Lj6g3v2017570 Lj6g3v2017600 Lj6g3v2017630 Lj6g3v2041930
Lj6g3v2041940 Lj6g3v2043300 Lj6g3v2044460 Lj6g3v2044500 Lj6g3v2044610 Lj6g3v2055760 Lj6g3v2079260 Lj6g3v2080300 Lj6g3v2081350 Lj6g3v2081380 Lj6g3v2082560 Lj6g3v2083620 Lj6g3v2115770 Lj6g3v2117930 Lj6g3v2130140 Lj6g3v2145410 Lj6g3v2156540 Lj6g3v2158610 Lj6g3v2171770 Lj6g3v2171910 Lj6g3v2171920 Lj6g3v2171950 Lj6g3v2192180 Lj6g3v2193390 Lj6g3v2193590
Lj6g3v2203720 Lj6g3v2206900 Lj6g3v2206920 Lj6g3v2206970 Lj6g3v2218180 Lj6g3v2218190 Lj6g3v2218250 Lj6g3v2218350 Lj6g3v2218650 Lj6g3v2218770 Lj6g3v2220930 Lj6g3v2222150 Lj6g3v2232270 Lj6g3v2244560 Lj6g3v2255690 Lj6g3v2255720 Lj6g3v2256790 Lj6g3v2259920 Lj6g3v2269960 Lj6g3v2271000 Lj6g3v2271020 Lj6g3v2272060 Lj6g3v2274300 Lj6g3v2274320 Lj6g3v2274700
Lj6g3v2274780 Lj6g3v2274890 Lj6g3v2274900 Lj6g3v2274920 Lj6g3v2285290 Ljchlorog3v0000610 Ljchlorog3v0001100 Ljchlorog3v0005880 Ljchlorog3v0010960 Ljchlorog3v0010970 Ljchlorog3v0010990 Ljchlorog3v0011040 Ljchlorog3v0015890 Ljchlorog3v0016020 Ljchlorog3v0016120 Ljmitog3v0000180
